Glycerophospholipid metabolism in Nitrosomonas cryotolerans ATCC 49181

Class: Membrane lipid metabolism. Proteins placed by automatic annotation (unreviewed entries).

Member: glycerol-3-phosphate dehydrogenase [NAD(P)(+)] (EC 1.1.1.94); glycerol-3-phosphate dehydrogenase (NAD(+)) (EC 1.1.1.8). Genes: gpsA (SAMN02743940_0332, A0A1N6FNY6)
  sn-glycerol 3-phosphate + NAD(+) = dihydroxyacetone phosphate + NADH + H(+) [RHEA:11092]
  sn-glycerol 3-phosphate + NADP(+) = dihydroxyacetone phosphate + NADPH + H(+) [RHEA:11096]
